One subsystem of EMBL GEMs Trichodesmium erythraeum IMS101, a genome-scale metabolic model of Trichodesmium erythraeum IMS101: 10 reactions and 2 genes.
The model file names no subsystems; reactions are grouped by the subsystem or pathway that their identifiers have in BiGG, VMH, KEGG or MetaCyc, so a group may be only a fragment of its pathway.

1. Ketogluconate transport via diffusion  extracellular to periplasm
   2-Dehydro-D-gluconate [extracellular space] <=> 2-Dehydro-D-gluconate [periplasm]

2. Arsenate transporter (extracellular to periplasm)
   Arsenate [extracellular space] <=> Arsenate [periplasm]
   Genes: WP_044136280.1

3. Butanol transport via diffusion (extracellular to periplasm)
   Butanol [extracellular space] <=> Butanol [periplasm]
   Genes: WP_044136280.1

4. Fe-enterobactin transport via ton system (extracellular)
   Fe-enterobactin [extracellular space] + H+ [periplasm] => H+ [cytosol] + Fe-enterobactin [periplasm]

5. Guanine transport via diffusion (extracellular to periplasm)
   Guanine [extracellular space] <=> Guanine [periplasm]
   Genes: WP_044136280.1

6. Bicarbonate transport via diffusion (extracellular to periplasm)
   Bicarbonate [extracellular space] <=> Bicarbonate [periplasm]

7. 4-hydroxyphenylacetate transport via diffusion (extracellular to periplasm)
   4-Hydroxyphenylacetate [extracellular space] <=> 4-Hydroxyphenylacetate [periplasm]
   Genes: WP_081432516.1

8. KDO(2)-lipid IV A transport via vector (periplasm to extracellular)
   KDO(2)-lipid IV(A) [periplasm] => KDO(2)-lipid IV(A) [extracellular space]

9. Oxalate:Formate antiporter (extracellular to periplasm)
   Oxalate [extracellular space] <=> Oxalate [periplasm]
   Genes: WP_044136280.1

10. Toluene  outer membrane porin transport
   Toluene [extracellular space] <=> Toluene [periplasm]
   Genes: WP_044136280.1

Genes: WP_044136280.1, WP_081432516.1

Subsystem: Transport, Outer Membrane